# protein > synthesis > ribosomal protein > prokaryotic > non-organellar > 50S subunit;protein > synthesis > ribosomal protein > prokaryotic > unknown organellar > 50S subunit > L13;protein > synthesis

Organism: Chlamydomonas reinhardtii
Source: MapMan bin assignment (MapMan 3, JGI v5.5)

protein > synthesis > ribosomal protein > prokaryotic > non-organellar > 50S subunit;protein > synthesis > ribosomal protein > prokaryotic > unknown organellar > 50S subunit > L13;protein > synthesis > ribosomal protein (1):
CHLRE_06g264350v5

Parent bin: protein > synthesis > ribosomal protein > prokaryotic > non-organellar > 50S subunit;protein > synthesis > ribosomal protein > prokaryotic > unknown organellar > 50S subunit > L13;protein
Child terms with annotated genes: protein > synthesis > ribosomal protein > prokaryotic > non-organellar > 50S subunit;protein > synthesis > ribosomal protein > prokaryotic > unknown organellar > 50S subunit > L13;protein > synthesis > ribosomal protein (1)
